Multi-process regulation > circadian clock system > transcriptional CCA1 coregulator (CSU4)
Tarenaya hassleriana, MapMan bin assignment (PLAZA 5.0)

Identifier: 27.1.2
Parent bin: Multi-process regulation > circadian clock system

Genes assigned to this bin (1):
- THA.LOC104818189
